EMBL GEMs Geothrix fermentans DSM 14018: Aromatic Compound degradation
Organism: Geothrix fermentans DSM 14018
3 reactions and 1 gene.
The model file names no subsystems; reactions are grouped by the subsystem or pathway that their identifiers have in BiGG, VMH, KEGG or MetaCyc, so a group may be only a fragment of its pathway.

1. P-cresol methylhydroxylase (membrane bound, enzyme) (PCMEH2pp)
   H2O + P-Cresol + 2 Periplasmic cytochromes c type oxidized -> 2 H+ + 4-Hydroxy-benzyl alcohol + 2 Periplasmic cytochromes c type - reduced  (periplasm)

2. Succinyl:benzoate CoA transferase (SUCBZT1)
   4 H+ + Succinyl-CoA + Benzoate <-> Succinate + Benzoyl-CoA  (cytosol)
   Genes: WP_026852473.1

3. Succinyl:4-hydroxybenzoate CoA transferase (SUCBZT2)
   4-Hydroxybenzoate + Succinyl-CoA <-> Succinate + 4 hydroxybenoyl CoA  (cytosol)
   Genes: WP_026852473.1